Organism: Tepidibacter thalassicus DSM 15285. Proteins placed by automatic annotation (unreviewed entries).

Sub-pathway: spermidine from putrescine
Step 1 of 1: spermidine synthase (EC 2.5.1.16). Genes: speE (SAMN02744040_00674, A0A1M5PXY0)
  S-adenosyl 3-(methylsulfanyl)propylamine + putrescine = S-methyl-5'-thioadenosine + spermidine + H(+) [RHEA:12721]

Pathway: spermidine biosynthesis (amine and polyamine biosynthesis) in Tepidibacter thalassicus DSM 15285.
